EMBL GEMs Cupriavidus pauculus KF709: Fatty acid activation
Organism: Cupriavidus pauculus KF709
3 reactions and 4 genes.
The model file names no subsystems; reactions are grouped by the subsystem or pathway that their identifiers have in BiGG, VMH, KEGG or MetaCyc, so a group may be only a fragment of its pathway.

- ATP + CoA + Hexadecanoate (n-C16:0) → AMP + Palmitoyl-CoA (n-C16:0CoA) + Diphosphate in the cytosol. Fatty acid  CoA ligase  hexadecanoate (EC 6.2.1.3), encoded by WP_061953659.1 or WP_061956825.1 or WP_061959180.1 or WP_061959808.1.
- ATP + CoA + Hexadecenoate (n-C16:1) → AMP + Hexadecenoyl-CoA (n-C16:1CoA) + Diphosphate in the cytosol. Fatty acid  CoA ligase  hexadecenoate, encoded by WP_061953659.1 or WP_061956825.1.
- ATP + CoA + Octadecenoate (n-C18:1) → AMP + Octadecenoyl-CoA (n-C18:1CoA) + Diphosphate in the cytosol. Fatty acid  CoA ligase  octadecenoate, encoded by WP_061953659.1 or WP_061956825.1.

Genes: WP_061953659.1, WP_061956825.1, WP_061959180.1, WP_061959808.1